Glycine biosynthesis in Salibacterium halotolerans

Class: Amino-acid biosynthesis. Proteins placed by automatic annotation (unreviewed entries).

Sub-pathway: glycine from L-serine
Step 1 of 1: glycine hydroxymethyltransferase (EC 2.1.2.1). Genes: glyA (SAMN05518683_12543, A0A1I5X790)
  (6R)-5,10-methylene-5,6,7,8-tetrahydrofolate + glycine + H2O = (6S)-5,6,7,8-tetrahydrofolate + L-serine [RHEA:15481]
